Organism: Acetoanaerobium sticklandii DSM 519. Proteins placed by automatic annotation (unreviewed entries).

Sub-pathway: 2-hydroxy-3-oxobutyl phosphate from D-ribulose 5-phosphate
Step 1 of 1: 3,4-dihydroxy-2-butanone-4-phosphate synthase (EC 4.1.99.12); GTP cyclohydrolase II (EC 3.5.4.25). Genes: ribBA (CLOST_0412, E3PVH5)
  D-ribulose 5-phosphate = (2S)-2-hydroxy-3-oxobutyl phosphate + formate + H(+) [RHEA:18457]
  GTP + 4 H2O = 2,5-diamino-6-hydroxy-4-(5-phosphoribosylamino)-pyrimidine + formate + 2 phosphate + 3 H(+) [RHEA:23704]

Sub-pathway: 5-amino-6-(D-ribitylamino)uracil from GTP
Step 2 of 4: diaminohydroxyphosphoribosylaminopyrimidine deaminase (EC 3.5.4.26); 5-amino-6-(5-phosphoribosylamino)uracil reductase (EC 1.1.1.193). Genes: ribD (CLOST_0410, E3PVH3)
  2,5-diamino-6-hydroxy-4-(5-phosphoribosylamino)-pyrimidine + H2O + H(+) = 5-amino-6-(5-phospho-D-ribosylamino)uracil + NH4(+) [RHEA:21868]
  5-amino-6-(5-phospho-D-ribitylamino)uracil + NADP(+) = 5-amino-6-(5-phospho-D-ribosylamino)uracil + NADPH + H(+) [RHEA:17845]

Sub-pathway: riboflavin from 2-hydroxy-3-oxobutyl phosphate and 5-amino-6-(D-ribitylamino)uracil
Step 1 of 2: 6,7-dimethyl-8-ribityllumazine synthase (EC 2.5.1.78). Genes: ribE (CLOST_0413, E3PVH6)
  (2S)-2-hydroxy-3-oxobutyl phosphate + 5-amino-6-(D-ribitylamino)uracil = 6,7-dimethyl-8-(1-D-ribityl)lumazine + phosphate + 2 H2O + H(+) [RHEA:26152]

Pathway: riboflavin biosynthesis (cofactor biosynthesis) in Acetoanaerobium sticklandii DSM 519.
